A KEGG organism pathway
Organism: Paraburkholderia ginsengisoli (Prokaryotes > Bacteria > Betaproteobacteria > Paraburkholderia)
Derived from the reference map by orthology, which does not show that the pathway is active here.

Reaction sequence 1
1. Oxaloacetate + Propanoyl-CoA <=> 2-Methylcitrate. 2-Methylcitrate + CoA <=> Propanoyl-CoA + Oxaloacetate + H2O (R00931, EC 2.3.3.5). Catalysed by 2-methylcitrate synthase: prpC (I6I06_17195), prpC (I6I06_18885).
2. 2-Methylcitrate => 2-Methyl-trans-aconitate. 2-Methylcitrate <=> 2-Methyl-trans-aconitate + H2O (R11263, EC 4.2.1.117). Catalysed by 2-methylcitrate dehydratase (2-methyl-trans-aconitate forming): acnD (I6I06_18890).
3. 2-Methyl-trans-aconitate <=> (Z)-But-2-ene-1,2,3-tricarboxylate (R11264, EC 5.3.3.-). Catalysed by 2-methylaconitate isomerase: prpF (I6I06_18895).
Alternative to steps 2-3: 2-Methylcitrate => (Z)-But-2-ene-1,2,3-tricarboxylate. 2-Methylcitrate <=> (Z)-But-2-ene-1,2,3-tricarboxylate + H2O (R04424, EC 4.2.1.79). Catalysed by 2-methylcitrate dehydratase: I6I06_17185.
4. (Z)-But-2-ene-1,2,3-tricarboxylate <=> (2S,3R)-3-Hydroxybutane-1,2,3-tricarboxylate. (2S,3R)-3-Hydroxybutane-1,2,3-tricarboxylate <=> (Z)-But-2-ene-1,2,3-tricarboxylate + H2O (R04425, EC 4.2.1.99). Catalysed by aconitate hydratase A / 2-methylisocitrate dehydratase: acnA (I6I06_17180).
5. (2S,3R)-3-Hydroxybutane-1,2,3-tricarboxylate <=> Succinate. (2S,3R)-3-Hydroxybutane-1,2,3-tricarboxylate <=> Pyruvate + Succinate (R00409, EC 4.1.3.30). Catalysed by isocitrate/methylisocitrate lyase: aceA (I6I06_02700).
6. Succinate => Fumarate. Quinone + Succinate <=> Hydroquinone + Fumarate (R02164, EC 1.3.5.1). Catalysed by succinate dehydrogenase flavoprotein subunit: I6I06_17225; succinate dehydrogenase iron-sulfur subunit: I6I06_17230; succinate dehydrogenase cytochrome b subunit: sdhC (I6I06_17215); succinate dehydrogenase membrane anchor subunit: sdhD (I6I06_17220); succinate dehydrogenase flavoprotein subunit: I6I06_21430; succinate dehydrogenase iron-sulfur subunit: I6I06_21405; succinate dehydrogenase subunit C: I6I06_21410; succinate dehydrogenase subunit D: sdhC (I6I06_21415).
7. Fumarate => (S)-Malate. (S)-Malate <=> Fumarate + H2O (R01082, EC 4.2.1.2). Catalysed by fumarate hydratase, class I: I6I06_06370; fumarate hydratase subunit alpha: I6I06_21420; fumarate hydratase, class II: fumC (I6I06_00030).
8. (S)-Malate => Oxaloacetate. (S)-Malate + NAD+ <=> Oxaloacetate + NADH + H+ (R00342, EC 1.1.1.37). Catalysed by malate dehydrogenase: I6I06_17205.

Further reactions
Propanoyl-CoA <=> Propenoyl-CoA. Electron-transferring flavoprotein + Propanoyl-CoA <=> Reduced electron-transferring flavoprotein + Propenoyl-CoA (R04432, EC 1.3.8.1). Catalysed by butyryl-CoA dehydrogenase: I6I06_10380.
Propenoyl-CoA <=> 3-Hydroxypropionyl-CoA. 3-Hydroxypropionyl-CoA <=> Propenoyl-CoA + H2O (R03045, EC 4.2.1.17). Catalysed by enoyl-CoA hydratase: I6I06_13975.
3-Oxopropanoate => Acetyl-CoA. 3-Oxopropanoate + CoA + NAD+ <=> Acetyl-CoA + CO2 + NADH + H+ (R00705, EC 1.2.1.18, 1.2.1.27). Catalysed by malonate-semialdehyde dehydrogenase (acetylating) / methylmalonate-semialdehyde dehydrogenase: I6I06_11655, I6I06_20175, I6I06_24125.
3-Oxopropanoate => Acetyl-CoA. 3-Oxopropanoate + CoA + NADP+ <=> Acetyl-CoA + CO2 + NADPH + H+ (R00706, EC 1.2.1.18). Catalysed by malonate-semialdehyde dehydrogenase (acetylating) / methylmalonate-semialdehyde dehydrogenase: I6I06_11655, I6I06_20175, I6I06_24125.
(R)-Methylmalonyl-CoA <=> Succinyl-CoA (R00833, EC 5.4.99.2). Catalysed by methylmalonyl-CoA mutase: scpA (I6I06_02045).
Propanoyl-CoA <=> Propionyladenylate. Propionyladenylate + CoA <=> AMP + Propanoyl-CoA (R00926, EC 6.2.1.1, 6.2.1.17). Catalysed by acetyl-CoA synthetase: I6I06_01040, acs (I6I06_06355), I6I06_24130, acs (I6I06_24660); propionyl-CoA synthetase: I6I06_00800.
Propionyladenylate <=> Propanoate. ATP + Propanoate <=> Diphosphate + Propionyladenylate (R01354, EC 6.2.1.1, 6.2.1.17). Catalysed by acetyl-CoA synthetase: I6I06_01040, acs, I6I06_24130; propionyl-CoA synthetase: I6I06_00800.
Propanoyl phosphate <=> Propanoyl-CoA. Propanoyl-CoA + Orthophosphate <=> Propanoyl phosphate + CoA (R00921, EC 2.3.1.8). Catalysed by phosphate acetyltransferase: I6I06_26050.
Enzyme N6-(dihydrolipoyl)lysine => Enzyme N6-(lipoyl)lysine. Enzyme N6-(dihydrolipoyl)lysine + NAD+ <=> Enzyme N6-(lipoyl)lysine + NADH + H+ (R07618, EC 1.8.1.4). Catalysed by dihydrolipoyl dehydrogenase: lpdA (I6I06_01575), lpdA (I6I06_05605).
Propanoate <=> Propanoyl phosphate. ATP + Propanoate <=> ADP + Propanoyl phosphate (R01353, EC 2.7.2.1). Catalysed by acetate kinase: I6I06_22930, I6I06_26055.
Propenoyl-CoA => Propanoyl-CoA. Propanoyl-CoA + NADP+ <=> Propenoyl-CoA + NADPH + H+ (R00919, EC 1.3.1.-). Catalysed by acrylyl-CoA reductase (NADPH): I6I06_18915.
3-Oxopropanoate <=> beta-Alanine. L-Alanine + 3-Oxopropanoate <=> Pyruvate + beta-Alanine (R00907, EC 2.6.1.18). Catalysed by beta-alanine--pyruvate transaminase: I6I06_08255, I6I06_26095.
beta-Alanine <=> 3-Oxopropanoate. beta-Alanine + 2-Oxoglutarate <=> 3-Oxopropanoate + L-Glutamate (R00908, EC 2.6.1.19). Catalysed by 4-aminobutyrate aminotransferase: I6I06_25395.
Acetyl-CoA => Malonyl-CoA. ATP + Acetyl-CoA + HCO3- <=> ADP + Orthophosphate + Malonyl-CoA (R00742, EC 6.4.1.2). Catalysed by acetyl-CoA carboxylase, biotin carboxylase subunit: I6I06_02545, accC (I6I06_14295); acetyl-CoA carboxylase carboxyl transferase subunit alpha: I6I06_01985; acetyl-CoA carboxylase carboxyl transferase subunit beta: I6I06_17305; acetyl-CoA carboxylase biotin carboxyl carrier protein: I6I06_14300.
(S)-Methylmalonate semialdehyde => Propanoyl-CoA. (S)-Methylmalonate semialdehyde + CoA + NAD+ <=> Propanoyl-CoA + CO2 + NADH + H+ (R00935, EC 1.2.1.27). Catalysed by malonate-semialdehyde dehydrogenase (acetylating) / methylmalonate-semialdehyde dehydrogenase: I6I06_11655, I6I06_20175, I6I06_24125.
Succinate <=> Succinyl-CoA. ATP + Succinate + CoA <=> ADP + Orthophosphate + Succinyl-CoA (R00405, EC 6.2.1.5). Catalysed by succinyl-CoA synthetase alpha subunit: sucD (I6I06_14935); succinyl-CoA synthetase beta subunit: sucC (I6I06_14930).
Glycerone phosphate => Methylglyoxal. Glycerone phosphate <=> Methylglyoxal + Orthophosphate (R01016, EC 4.2.3.3). Catalysed by methylglyoxal synthase: I6I06_06975.

This pathway is Propanoate metabolism - Paraburkholderia ginsengisoli.
KEGG pathway pgis00640
Class: Metabolism > Carbohydrate metabolism

Modules complete in this genome
Methylcitrate cycle (M00982)
